Pyridoxal 5'-phosphate salvage in Theobroma umbraticum

Class: Cofactor metabolism. Proteins placed by automatic annotation (unreviewed entries).

Sub-pathway: pyridoxal 5'-phosphate from pyridoxamine 5'-phosphate
Step 1 of 1: NAD(P)H-hydrate epimerase (EC 5.1.99.6). Genes: LOC110416345 (A0A6J1ABF1)
  (6R)-NADHX = (6S)-NADHX [RHEA:32215]
  (6R)-NADPHX = (6S)-NADPHX [RHEA:32227]
Step 1 of 1: NAD(P)H-hydrate epimerase (EC 5.1.99.6). Genes: LOC110416345 (A0A6J1AAL1)
  (6R)-NADPHX = (6S)-NADPHX [RHEA:32227]
  (6R)-NADHX = (6S)-NADHX [RHEA:32215]

Not placed at a step:
Other members. Genes: LOC110414083 (A0A6J1A1I6)
